Histidine metabolism - Peribacillus sp. R9-11
KEGG pathway peri00340
Organism: Peribacillus sp. R9-11 (Prokaryotes > Bacteria > Bacilli > Peribacillus)
Genes are placed on KEGG's reference pathway by orthology. The organism may not use every step.
Class: Metabolism > Amino acid metabolism

Histidine biosynthesis, PRPP => histidine (module M00026, complete in this genome)
(1) 5-Phospho-alpha-D-ribose 1-diphosphate <=> 1-(5-Phospho-D-ribosyl)-ATP. 1-(5-Phospho-D-ribosyl)-ATP + Diphosphate <=> ATP + 5-Phospho-alpha-D-ribose 1-diphosphate (R01071, EC 2.4.2.17). Catalysed by ATP phosphoribosyltransferase: hisG (RE409_25945); ATP phosphoribosyltransferase regulatory subunit: RE409_25950.
(2) 1-(5-Phospho-D-ribosyl)-ATP => Phosphoribosyl-AMP. 1-(5-Phospho-D-ribosyl)-ATP + H2O <=> Phosphoribosyl-AMP + Diphosphate (R04035, EC 3.6.1.31). Catalysed by phosphoribosyl-AMP cyclohydrolase / phosphoribosyl-ATP pyrophosphohydrolase: hisIE (RE409_25915).
(3) Phosphoribosyl-AMP => 5-(5-Phospho-D-ribosylaminoformimino)-1-(5-phosphoribosyl)-imidazole-4-carboxamide. Phosphoribosyl-AMP + H2O <=> 5-(5-Phospho-D-ribosylaminoformimino)-1-(5-phosphoribosyl)-imidazole-4-carboxamide (R04037, EC 3.5.4.19). Catalysed by phosphoribosyl-AMP cyclohydrolase / phosphoribosyl-ATP pyrophosphohydrolase: hisIE.
(4) 5-(5-Phospho-D-ribosylaminoformimino)-1-(5-phosphoribosyl)-imidazole-4-carboxamide <=> N-(5'-Phospho-D-1'-ribulosylformimino)-5-amino-1-(5''-phospho-D-ribosyl)-4-imidazolecarboxamide (R04640, EC 5.3.1.16). Catalysed by phosphoribosylformimino-5-aminoimidazole carboxamide ribotide isomerase: hisA (RE409_25925).
(5) N-(5'-Phospho-D-1'-ribulosylformimino)-5-amino-1-(5''-phospho-D-ribosyl)-4-imidazolecarboxamide => D-erythro-1-(Imidazol-4-yl)glycerol 3-phosphate. N-(5'-Phospho-D-1'-ribulosylformimino)-5-amino-1-(5''-phospho-D-ribosyl)-4-imidazolecarboxamide + L-Glutamine <=> D-erythro-1-(Imidazol-4-yl)glycerol 3-phosphate + 1-(5'-Phosphoribosyl)-5-amino-4-imidazolecarboxamide + L-Glutamate (R04558, EC 4.3.2.10). Catalysed by imidazole glycerol-phosphate synthase subunit HisF: hisF (RE409_25920); imidazole glycerol-phosphate synthase subunit HisH: hisH (RE409_25930).
(6) D-erythro-1-(Imidazol-4-yl)glycerol 3-phosphate => 3-(Imidazol-4-yl)-2-oxopropyl phosphate. D-erythro-1-(Imidazol-4-yl)glycerol 3-phosphate <=> 3-(Imidazol-4-yl)-2-oxopropyl phosphate + H2O (R03457, EC 4.2.1.19). Catalysed by imidazoleglycerol-phosphate dehydratase: hisB (RE409_25935).
(7) 3-(Imidazol-4-yl)-2-oxopropyl phosphate <=> L-Histidinol phosphate. L-Histidinol phosphate + 2-Oxoglutarate <=> 3-(Imidazol-4-yl)-2-oxopropyl phosphate + L-Glutamate (R03243, EC 2.6.1.9). Catalysed by histidinol-phosphate aminotransferase: hisC (RE409_05880), hisC (RE409_17910).
(8) L-Histidinol phosphate => L-Histidinol. L-Histidinol phosphate + H2O <=> L-Histidinol + Orthophosphate (R03013, EC 3.1.3.15). Catalysed by histidinol-phosphatase (PHP family): RE409_17010, hisJ (RE409_20975).
(9) L-Histidinol => L-Histidinal. L-Histidinol + NAD+ <=> L-Histidinal + NADH + H+ (R03012, EC 1.1.1.23). Catalysed by histidinol dehydrogenase: hisD (RE409_25940).
(10) L-Histidinal => L-Histidine. L-Histidinal + H2O + NAD+ <=> L-Histidine + NADH + H+ (R01163, EC 1.1.1.23). Catalysed by histidinol dehydrogenase: hisD.

Histidine degradation, histidine => N-formiminoglutamate => glutamate (module M00045, complete in this genome)
(1) L-Histidine => Urocanate. L-Histidine <=> Urocanate + Ammonia (R01168, EC 4.3.1.3). Catalysed by histidine ammonia-lyase: hutH (RE409_01820), hutH (RE409_04335), hutH (RE409_10810).
(2) Urocanate => 4-Imidazolone-5-propanoate. 4-Imidazolone-5-propanoate <=> Urocanate + H2O (R02914, EC 4.2.1.49). Catalysed by urocanate hydratase: hutU (RE409_01825), hutU (RE409_11960).
(3) 4-Imidazolone-5-propanoate => N-Formimino-L-glutamate. 4-Imidazolone-5-propanoate + H2O <=> N-Formimino-L-glutamate (R02288, EC 3.5.2.7). Catalysed by imidazolonepropionase: hutI (RE409_01830), hutI (RE409_11965).
(4) N-Formimino-L-glutamate => N-Formyl-L-glutamate. Reaction R02286. No gene is listed for this step.
(5) N-Formyl-L-glutamate => L-Glutamate. Reaction R00525. No gene is listed for this step.
  Alternative to steps 4-5: N-Formimino-L-glutamate => L-Glutamate. N-Formimino-L-glutamate + H2O <=> L-Glutamate + Formamide (R02285, EC 3.5.3.8). Catalysed by formiminoglutamase: hutG (RE409_10145).

Further reactions
  Imidazole-4-acetaldehyde => Imidazole-4-acetate. Imidazole-4-acetaldehyde + NAD+ + H2O <=> Imidazole-4-acetate + NADH + H+ (R04065, EC 1.2.1.3). Catalysed by aldehyde dehydrogenase (NAD+): RE409_05525, RE409_07345, RE409_15890.

Modules complete in this genome
  Histidine biosynthesis, PRPP => histidine (M00026)
  Histidine degradation, histidine => N-formiminoglutamate => glutamate (M00045)
